Organism: Mycobacterium seoulense. Proteins placed by automatic annotation (unreviewed entries).

Sub-pathway: chorismate from D-erythrose 4-phosphate and phosphoenolpyruvate
Step 1 of 7: 3-deoxy-7-phosphoheptulonate synthase (EC 2.5.1.54). Genes: aroG (MSEO_18580, A0A7I7NY26)
  D-erythrose 4-phosphate + phosphoenolpyruvate + H2O = 7-phospho-2-dehydro-3-deoxy-D-arabino-heptonate + phosphate [RHEA:14717]
Step 2 of 7: 3-dehydroquinate synthase (EC 4.2.3.4). Genes: aroB (MSEO_08230, A0A7I7NVV7)
  7-phospho-2-dehydro-3-deoxy-D-arabino-heptonate = 3-dehydroquinate + phosphate [RHEA:21968]
Step 3 of 7: 3-dehydroquinate dehydratase (EC 4.2.1.10). Genes: aroQ (MSEO_08240, A0A7I7NV32)
  3-dehydroquinate = 3-dehydroshikimate + H2O [RHEA:21096]
Step 5 of 7: shikimate kinase (EC 2.7.1.71). Genes: aroK_1 (MSEO_08220, A0A7I7NUM4)
  shikimate + ATP = 3-phosphoshikimate + ADP + H(+) [RHEA:13121]
Step 6 of 7: 3-phosphoshikimate 1-carboxyvinyltransferase (EC 2.5.1.19). Genes: aroA (MSEO_00060, A0A7I7NS65)
  3-phosphoshikimate + phosphoenolpyruvate = 5-O-(1-carboxyvinyl)-3-phosphoshikimate + phosphate [RHEA:21256]
Step 7 of 7: chorismate synthase (EC 4.2.3.5). Genes: aroC (MSEO_08210, A0A7I7NWV3)
  5-O-(1-carboxyvinyl)-3-phosphoshikimate = chorismate + phosphate [RHEA:21020]

Pathway: chorismate biosynthesis (metabolic intermediate biosynthesis) in Mycobacterium seoulense.
